One subsystem of Gut microbiome atlas model msp_1391, a genome-scale metabolic model of unclassified Phascolarctobacterium (metagenomic species pangenome msp_1391): 6 reactions.
The model file names no subsystems; reactions are grouped by the subsystem or pathway that their identifiers have in BiGG, VMH, KEGG or MetaCyc, so a group may be only a fragment of its pathway.

1. (2S,3R)-3-Hydroxybutane-1,2,3-tricarboxylate pyruvate-lyase, EC 4.1.3.30
   Methylisocitrate -> Pyruvate + Succinate  (cytosol)

2. Propinol adenylate:CoA ligase (AMP-forming), EC 6.2.1.1, 6.2.1.17
   CoA + Propionyladenylate -> AMP + Propionyl-CoA  (cytosol)

3. Propanoyl-CoA:(acceptor) 2,3-oxidoreductase, EC 1.3.99.3
   Propionyl-CoA + Electron-transferring flavoprotein <-> Acrylyl-CoA + Reduced electron-transferring flavoprotein  (cytosol)

4. 2-oxobutanoate:ferredoxin 2-oxidoreductase (CoA-propanoylating), EC 1.2.7.1, 1.2.7.2
   CoA + 2-Oxobutyrate + 2 Oxidizedferredoxin <-> CO2 + 2 H+ + Propionyl-CoA + 2 Reducedferredoxin  (cytosol)

5. ATP:acetate phosphotransferase, EC 2.7.2.1, 2.7.2.15
   ADP + Propionyl phosphate -> ATP + H+ + Propionate  (cytosol)

6. Propanoate:CoA ligase (AMP-forming), EC 6.2.1.1, 6.2.1.17
   PPi + Propionyladenylate -> ATP + H+ + Propionate  (cytosol)

Subsystem: Propanoate metabolism